Organism: Vibrio hangzhouensis. Proteins placed by automatic annotation (unreviewed entries).

Sub-pathway: 2-amino-4-hydroxy-6-hydroxymethyl-7,8-dihydropteridine diphosphate from 7,8-dihydroneopterin triphosphate
Step 3 of 4: dihydroneopterin aldolase (EC 4.1.2.25); 7,8-dihydroneopterin epimerase (EC 5.1.99.8). Genes: SAMN04488244_10314 (A0A1H5U483)
  7,8-dihydroneopterin = 6-hydroxymethyl-7,8-dihydropterin + glycolaldehyde [RHEA:10540]
  7,8-dihydroneopterin = 7,8-dihydromonapterin [RHEA:45328]

Sub-pathway: 7,8-dihydrofolate from 2-amino-4-hydroxy-6-hydroxymethyl-7,8-dihydropteridine diphosphate and 4-aminobenzoate
Step 1 of 2: dihydropteroate synthase (EC 2.5.1.15). Genes: SAMN04488244_103143 (A0A1H5UEY9)
  (7,8-dihydropterin-6-yl)methyl diphosphate + 4-aminobenzoate = 7,8-dihydropteroate + diphosphate [RHEA:19949]
Step 2 of 2: tetrahydrofolate synthase (EC 6.3.2.17); dihydrofolate synthase (EC 6.3.2.12). Genes: SAMN04488244_11431 (A0A1H6A694)
  (6S)-5,6,7,8-tetrahydrofolyl-(gamma-L-Glu)(n) + L-glutamate + ATP = (6S)-5,6,7,8-tetrahydrofolyl-(gamma-L-Glu)(n+1) + ADP + phosphate + H(+) [RHEA:10580]
  7,8-dihydropteroate + L-glutamate + ATP = 7,8-dihydrofolate + ADP + phosphate + H(+) [RHEA:23584]
  (6R)-5,10-methylenetetrahydrofolyl-(gamma-L-Glu)(n) + L-glutamate + ATP = (6R)-5,10-methylenetetrahydrofolyl-(gamma-L-Glu)(n+1) + ADP + phosphate + H(+) [RHEA:51912]
  10-formyltetrahydrofolyl-(gamma-L-Glu)(n) + L-glutamate + ATP = 10-formyltetrahydrofolyl-(gamma-L-Glu)(n+1) + ADP + phosphate + H(+) [RHEA:51904]

Sub-pathway: 5,6,7,8-tetrahydrofolate from 7,8-dihydrofolate
Step 1 of 1: dihydrofolate reductase (EC 1.5.1.3). Genes: SAMN04488244_10367 (A0A1H5UB29)
  (6S)-5,6,7,8-tetrahydrofolate + NADP(+) = 7,8-dihydrofolate + NADPH + H(+) [RHEA:15009]

Not placed at a step:
Other members. Genes: SAMN04488244_10315 (A0A1H5U6H6), SAMN04488244_10779 (A0A1H5XIT4)

Pathway: tetrahydrofolate biosynthesis (cofactor biosynthesis) in Vibrio hangzhouensis.
